Organism: Allochromatium humboldtianum. Proteins placed by automatic annotation (unreviewed entries).

Sub-pathway: L-cysteine from L-serine
Step 2 of 2: cysteine synthase (EC 2.5.1.47). Genes: cysM (HW932_06310, A0A850RD34)
  O-acetyl-L-serine + hydrogen sulfide = L-cysteine + acetate [RHEA:14829]

Pathway: L-cysteine biosynthesis (amino-acid biosynthesis) in Allochromatium humboldtianum.
